Target: CEP70
Organism: Homo sapiens
Evidence: text mining, prediction, high-throughput screens or automatic expansion of pathway diagrams; not curated as such by hand
Identifier: Q8NHQ1
Protein name: Centrosomal protein of 70 kDa

Text-mined or predicted regulation:
- Transcription factors without a cited paper, each regulates transcription of CEP70: CEBPA, CTCF, ETS1, FOS, RUNX1, SPI1, TFAP2C, VDR [PAZAR, DoRothEA confidence D]; SNAPC4 [ReMap, DoRothEA confidence D]; TAL1 [HOCOMOCO, PAZAR, DoRothEA confidence C]